# Aminoacyl-tRNA biosynthesis - Acidithiobacillus thiooxidans
KEGG pathway atx00970
Organism: Acidithiobacillus thiooxidans (Prokaryotes > Bacteria > other Pseudomonadota > Acidithiobacillus)
The steps and any description are KEGG's general ones. This genome's genes are matched to them by orthology.
Class: Genetic Information Processing > Translation

[Reactions]
- L-Tyrosine => L-Tyrosyl-tRNA(Tyr). ATP + L-Tyrosine + tRNA(Tyr) <=> AMP + Diphosphate + L-Tyrosyl-tRNA(Tyr) (R02918, EC 6.1.1.1). Catalysed by tyrosyl-tRNA synthetase: tyrS (GCD22_00126).
- L-Alanine => L-Alanyl-tRNA. ATP + L-Alanine + tRNA(Ala) <=> AMP + Diphosphate + L-Alanyl-tRNA (R03038, EC 6.1.1.7). Catalysed by alanyl-tRNA synthetase: alaS (GCD22_01275).
- L-Arginine => L-Arginyl-tRNA(Arg). ATP + L-Arginine + tRNA(Arg) <=> AMP + Diphosphate + L-Arginyl-tRNA(Arg) (R03646, EC 6.1.1.19). Catalysed by arginyl-tRNA synthetase: argS (GCD22_00242).
- L-Asparaginyl-tRNA(Asn) => L-Aspartyl-tRNA(Asn). L-Asparaginyl-tRNA(Asn) + L-Glutamate + Orthophosphate + ADP <=> L-Aspartyl-tRNA(Asn) + L-Glutamine + ATP + H2O (R04212, EC 6.3.5.6). Catalysed by aspartyl-tRNA(Asn)/glutamyl-tRNA(Gln) amidotransferase subunit A: gatA (GCD22_00881); aspartyl-tRNA(Asn)/glutamyl-tRNA(Gln) amidotransferase subunit B: gatB (GCD22_00882); aspartyl-tRNA(Asn)/glutamyl-tRNA(Gln) amidotransferase subunit C: gatC (GCD22_00880).
- L-Cysteine => L-Cysteinyl-tRNA(Cys). ATP + L-Cysteine + tRNA(Cys) <=> AMP + Diphosphate + L-Cysteinyl-tRNA(Cys) (R03650, EC 6.1.1.16). Catalysed by cysteinyl-tRNA synthetase: cysS (GCD22_02297).
- L-Glutamate => L-Glutamyl-tRNA(Gln). ATP + L-Glutamate + tRNA(Gln) <=> AMP + Diphosphate + L-Glutamyl-tRNA(Gln) (R03651, EC 6.1.1.24). Catalysed by nondiscriminating glutamyl-tRNA synthetase: gltX2 (GCD22_02298).
- Glutaminyl-tRNA => L-Glutamyl-tRNA(Gln). Glutaminyl-tRNA + L-Glutamate + Orthophosphate + ADP <=> L-Glutamyl-tRNA(Gln) + L-Glutamine + ATP + H2O (R03905, EC 6.3.5.7). Catalysed by aspartyl-tRNA(Asn)/glutamyl-tRNA(Gln) amidotransferase subunit A: gatA; aspartyl-tRNA(Asn)/glutamyl-tRNA(Gln) amidotransferase subunit B: gatB; aspartyl-tRNA(Asn)/glutamyl-tRNA(Gln) amidotransferase subunit C: gatC.
- Glycine => Glycyl-tRNA(Gly). ATP + Glycine + tRNA(Gly) <=> AMP + Diphosphate + Glycyl-tRNA(Gly) (R03654, EC 6.1.1.14). Catalysed by glycyl-tRNA synthetase alpha chain: glyQ (GCD22_03185); glycyl-tRNA synthetase beta chain: glyS (GCD22_03186).
- L-Histidine => L-Histidyl-tRNA(His). ATP + L-Histidine + tRNA(His) <=> AMP + Diphosphate + L-Histidyl-tRNA(His) (R03655, EC 6.1.1.21). Catalysed by histidyl-tRNA synthetase: hisS (GCD22_01131).
- L-Isoleucine => L-Isoleucyl-tRNA(Ile). ATP + L-Isoleucine + tRNA(Ile) <=> AMP + Diphosphate + L-Isoleucyl-tRNA(Ile) (R03656, EC 6.1.1.5). Catalysed by isoleucyl-tRNA synthetase: ileS (GCD22_02806).
- L-Leucine => L-Leucyl-tRNA. ATP + L-Leucine + tRNA(Leu) <=> AMP + Diphosphate + L-Leucyl-tRNA (R03657, EC 6.1.1.4). Catalysed by leucyl-tRNA synthetase: leuS (GCD22_00550).
- L-Lysine => L-Lysyl-tRNA. ATP + L-Lysine + tRNA(Lys) <=> AMP + Diphosphate + L-Lysyl-tRNA (R03658, EC 6.1.1.6). Catalysed by lysyl-tRNA synthetase, class II: lysS (GCD22_03259).
- L-Methionine => L-Methionyl-tRNA. ATP + L-Methionine + tRNA(Met) <=> AMP + Diphosphate + L-Methionyl-tRNA (R03659, EC 6.1.1.10). Catalysed by methionyl-tRNA synthetase: metG (GCD22_03307).
- L-Methionyl-tRNA + 10-Formyltetrahydrofolate <=> Tetrahydrofolate + N-Formylmethionyl-tRNA (R03940, EC 2.1.2.9). Catalysed by methionyl-tRNA formyltransferase: fmt (GCD22_00017).
- L-Phenylalanine => L-Phenylalanyl-tRNA(Phe). ATP + L-Phenylalanine + tRNA(Phe) <=> AMP + Diphosphate + L-Phenylalanyl-tRNA(Phe) (R03660, EC 6.1.1.20). Catalysed by phenylalanyl-tRNA synthetase alpha chain: pheS (GCD22_00589); phenylalanyl-tRNA synthetase beta chain: pheT (GCD22_00590).
- L-Proline => L-Prolyl-tRNA(Pro). ATP + L-Proline + tRNA(Pro) <=> AMP + Diphosphate + L-Prolyl-tRNA(Pro) (R03661, EC 6.1.1.15). Catalysed by prolyl-tRNA synthetase: proS (GCD22_00843).
- L-Serine => L-Seryl-tRNA(Ser). ATP + L-Serine + tRNA(Ser) <=> AMP + Diphosphate + L-Seryl-tRNA(Ser) (R03662, EC 6.1.1.11). Catalysed by seryl-tRNA synthetase: serS (GCD22_00467).
- L-Threonine => L-Threonyl-tRNA(Thr). ATP + L-Threonine + tRNA(Thr) <=> AMP + Diphosphate + L-Threonyl-tRNA(Thr) (R03663, EC 6.1.1.3). Catalysed by threonyl-tRNA synthetase: thrS (GCD22_00585).
- L-Tryptophan => L-Tryptophanyl-tRNA(Trp). ATP + L-Tryptophan + tRNA(Trp) <=> AMP + Diphosphate + L-Tryptophanyl-tRNA(Trp) (R03664, EC 6.1.1.2). Catalysed by tryptophanyl-tRNA synthetase: trpS (GCD22_01178).
- L-Valine => L-Valyl-tRNA(Val). ATP + L-Valine + tRNA(Val) <=> AMP + Diphosphate + L-Valyl-tRNA(Val) (R03665, EC 6.1.1.9). Catalysed by valyl-tRNA synthetase: valS (GCD22_02227).
- L-Aspartate => L-Aspartyl-tRNA(Asp). tRNA(Asp) + L-Aspartate + ATP <=> L-Aspartyl-tRNA(Asp) + Diphosphate + AMP (R05577, EC 6.1.1.12). Catalysed by aspartyl-tRNA synthetase: aspS (GCD22_03751).
- L-Glutamate => L-Glutamyl-tRNA(Glu). tRNA(Glu) + L-Glutamate + ATP <=> L-Glutamyl-tRNA(Glu) + Diphosphate + AMP (R05578, EC 6.1.1.17, 6.1.1.24). Catalysed by glutamyl-tRNA synthetase: gltX1 (GCD22_00514); nondiscriminating glutamyl-tRNA synthetase: gltX2.
- L-Serine => L-Seryl-tRNA(Sec). ATP + L-Serine + tRNA(Sec) <=> AMP + Diphosphate + L-Seryl-tRNA(Sec) (R08218, EC 6.1.1.11). Catalysed by seryl-tRNA synthetase: serS.

[Other genes on the map]
- GCD22_001291: tRNA-Ala [K14218]
- GCD22_001288: tRNA-Ala [K14218]
- GCD22_00129: tRNA-Ala [K14218]
- GCD22_00473: tRNA-Ala [K14218]
- GCD22_004703: tRNA-Arg [K14219]
- GCD22_003972: tRNA-Arg [K14219]
- GCD22_001285: tRNA-Arg [K14219]
- GCD22_003977: tRNA-Arg [K14219]
- GCD22_003957: tRNA-Asn [K14220]
- GCD22_003959: tRNA-Asp [K14221]
- GCD22_003975: tRNA-Cys [K14222]
- GCD22_004705: tRNA-Gln [K14223]
- GCD22_004704: tRNA-Gln [K14223]
- GCD22_001286: tRNA-Glu [K14224]
- GCD22_004701: tRNA-Glu [K14224]
- GCD22_003943: tRNA-Gly [K14225]
- GCD22_004702: tRNA-Gly [K14225]
- GCD22_003976: tRNA-Gly [K14225]
- GCD22_00394: tRNA-Gly [K14225]
- GCD22_004706: tRNA-His [K14226]
- GCD22_003931: tRNA-His [K14226]
- GCD22_00128: tRNA-Ile [K14227]
- GCD22_00472: tRNA-Ile [K14227]
- GCD22_003955: tRNA-Leu [K14228]
- GCD22_003978: tRNA-Leu [K14228]
- GCD22_001280: tRNA-Leu [K14228]
- GCD22_001294: tRNA-Leu [K14228]
- GCD22_003953: tRNA-Lys [K14229]
- GCD22_001289: tRNA-Ile [K14230]
- GCD22_00470: tRNA-fMet [K14230]
- GCD22_004721: tRNA-Met [K14230]
- GCD22_004708: tRNA-Phe [K14231]
- GCD22_003979: tRNA-Pro [K14232]
- GCD22_001282: tRNA-Pro [K14232]
- GCD22_004707: tRNA-Pro [K14232]
- GCD22_003974: tRNA-Ser [K14233]
- GCD22_003954: tRNA-Ser [K14233]
- GCD22_001287: tRNA-Ser [K14233]
- GCD22_003971: tRNA-Thr [K14234]
- GCD22_003973: tRNA-Thr [K14234]
- GCD22_00395: tRNA-Thr [K14234]
- GCD22_00397: tRNA-Trp [K14235]
- GCD22_00393: tRNA-Tyr [K14236]
- GCD22_001281: tRNA-Val [K14237]
- GCD22_003970: tRNA-Val [K14237]
- GCD22_003958: tRNA-Val [K14237]
